Organism: Aeromonas hydrophila subsp. hydrophila ATCC 7966. Proteins placed by automatic annotation (unreviewed entries).

Sub-pathway: NAD(+) from deamido-NAD(+) (L-Gln route)
Step 1 of 1: NAD(+) synthase (glutamine-hydrolyzing) (EC 6.3.5.1). Genes: nadE (AHA_0697, A0KG54)
  deamido-NAD(+) + L-glutamine + ATP + H2O = L-glutamate + AMP + diphosphate + NAD(+) + H(+) [RHEA:24384]

Sub-pathway: iminoaspartate from L-aspartate (oxidase route)
Step 1 of 1: L-aspartate oxidase (EC 1.4.3.16). Genes: nadB (AHA_0793, A0KGE5)
  L-aspartate + O2 = iminosuccinate + H2O2 [RHEA:25876]

Sub-pathway: nicotinate D-ribonucleotide from nicotinate
Step 1 of 1: nicotinate phosphoribosyltransferase (EC 6.3.4.21). Genes: pncB (AHA_4212, A0KQT4)
  5-phospho-alpha-D-ribose 1-diphosphate + nicotinate + ATP + H2O = nicotinate beta-D-ribonucleotide + ADP + phosphate + diphosphate [RHEA:36163]

Sub-pathway: quinolinate from iminoaspartate
Step 1 of 1: quinolinate synthase (EC 2.5.1.72). Genes: nadA (AHA_3620, A0KP89)
  iminosuccinate + dihydroxyacetone phosphate = quinolinate + phosphate + 2 H2O + H(+) [RHEA:25888]

Not placed at a step:
Other members. Genes: nadC (AHA_3867, A0KPV5)

Pathway: NAD(+) biosynthesis (cofactor biosynthesis) in Aeromonas hydrophila subsp. hydrophila ATCC 7966.
